Protein biosynthesis > ribosome biogenesis > large ribosomal subunit (LSU) > LSU proteome > component RPL12
Zoysia japonica ssp. nagirizaki, MapMan bin assignment (PLAZA 5.0)

Identifier: 17.1.2.1.12
Parent bin: Protein biosynthesis > ribosome biogenesis > large ribosomal subunit (LSU) > LSU proteome

Genes assigned to this bin (3):
- Zjn_sc00004.1.g08980.1.sm.mk
- Zjn_sc00017.1.g05200.1.sm.mk
- Zjn_sc00023.1.g01990.1.sm.mkhc
